Organism: Vagococcus humatus. Proteins placed by automatic annotation (unreviewed entries).

Sub-pathway: XMP from IMP
Step 1 of 1: IMP dehydrogenase (EC 1.1.1.205). Genes: guaB (C7P63_09360, A0A3S0AB08)
  IMP + NAD(+) + H2O = XMP + NADH + H(+) [RHEA:11708]

Pathway: XMP biosynthesis via de novo pathway (purine metabolism) in Vagococcus humatus.
